UDP-alpha-D-xylose biosynthesis in Novosphingobium hassiacum

Class: Nucleotide-sugar biosynthesis. Proteins placed by automatic annotation (unreviewed entries).

Other members. Genes: GGQ88_000648 (A0A7W5ZUL6)
